Organism: Bactrocera latifrons. Proteins placed by automatic annotation (unreviewed entries).

Member: cytochrome-c oxidase (EC 7.1.1.9). Genes: COI (B8X1K2), coxI (C4P8P6), Q8HPG0, COX1 (A0A125S0W3)
  4 Fe(II)-[cytochrome c] + O2 + 8 H(+)(in) = 4 Fe(III)-[cytochrome c] + 2 H2O + 4 H(+)(out) [RHEA:11436]

Pathway: oxidative phosphorylation (energy metabolism) in Bactrocera latifrons.
